One subsystem of EMBL GEMs Rickettsia akari str Hartford, a genome-scale metabolic model of Rickettsia akari str Hartford: 3 reactions and 2 genes.
The model file names no subsystems; reactions are grouped by the subsystem or pathway that their identifiers have in BiGG, VMH, KEGG or MetaCyc, so a group may be only a fragment of its pathway.

1. DCMP deaminase, EC 3.5.4.12
   DCMP + H+ + H2O <=> DUMP + Ammonium  (cytosol)

2. Thymidylate synthase (FAD dependent), EC 2.1.1.148
   DUMP + H+ + 5,10-Methylenetetrahydrofolate + NADPH => DTMP + NADP+ + 5,6,7,8-Tetrahydrofolate  (cytosol)
   Genes: WP_012149387.1

3. DCTP deaminase, EC 3.5.4.13
   CTP + H+ + H2O => Ammonium + UTP  (cytosol)
   Genes: WP_012013311.1

Subsystem: Pyrimidine metabolism